Organism: Streptomyces chartreusis NRRL 3882. Proteins placed by automatic annotation (unreviewed entries).

Member: N-acetylmuramic acid 6-phosphate etherase (EC 4.2.1.126). Genes: murQ (SCNRRL3882_4420, A0A2N9BC99)
  N-acetyl-D-muramate 6-phosphate + H2O = N-acetyl-D-glucosamine 6-phosphate + (R)-lactate [RHEA:26410]

Pathway: N-acetylmuramate degradation (amino-sugar metabolism) in Streptomyces chartreusis NRRL 3882.
